ecModel_batch_curated (Yeast-Species-GEMs, ec_Zygosaccharomyces_rouxii_GEM): N-Glycan biosynthesis
Organism: Zygosaccharomyces rouxii
3 reactions and 3 genes.

1. beta-1,4 mannosyltransferase, EC 2.4.1.142
   GDP-alpha-D-mannose + N,N'-diacetylchitobiosyldiphosphodolichol => beta-D-mannosyldiacetylchitobiosyldiphosphodolichol + GDP  (cytoplasm)
   Genes: C5DUF7_ZYGRC

2. dolichol kinase, EC 2.7.1.108
   CTP + dolichol => CDP + dolichyl phosphate + H+  (cytoplasm)
   Genes: C5E4H4_ZYGRC

3. dolichyl-phosphate D-mannosyltransferase (No1)
   dolichyl phosphate [cytoplasm] + GDP-alpha-D-mannose [cytoplasm] + 3.9179e-06 prot_C5DUS4 [cytoplasm] => dolichyl D-mannosyl phosphate [endoplasmic reticulum] + GDP [cytoplasm]
   Genes: C5DUS4_ZYGRC